Ubiquinone biosynthesis in Pseudidiomarina homiensis

Class: Cofactor biosynthesis. Proteins placed by automatic annotation (unreviewed entries).

Member: chorismate lyase (EC 4.1.3.40). Genes: ubiC (CWI70_07235, A0A432Y6C6)
  chorismate = 4-hydroxybenzoate + pyruvate [RHEA:16505]
Member: 4-hydroxybenzoate polyprenyltransferase (EC 2.5.1.39). Genes: ubiA (CWI70_07240, A0A432Y6B2)
  all-trans-octaprenyl diphosphate + 4-hydroxybenzoate = 4-hydroxy-3-(all-trans-octaprenyl)benzoate + diphosphate [RHEA:27782]
Member: 2-methoxy-6-polyprenyl-1,4-benzoquinol methylase (EC 2.1.1.201); demethylmenaquinone methyltransferase (EC 2.1.1.163). Genes: ubiE (CWI70_10305, A0A432XXS5)
  a 2-methoxy-6-(all-trans-polyprenyl)benzene-1,4-diol + S-adenosyl-L-methionine = a 5-methoxy-2-methyl-3-(all-trans-polyprenyl)benzene-1,4-diol + S-adenosyl-L-homocysteine + H(+) [RHEA:28286]
  a 2-demethylmenaquinol + S-adenosyl-L-methionine = a menaquinol + S-adenosyl-L-homocysteine + H(+) [RHEA:42640]
Member: 4-hydroxy-3-polyprenylbenzoate decarboxylase (EC 4.1.1.98). Genes: ubiD (CWI70_10380, A0A432XXY5)
  a 4-hydroxy-3-(all-trans-polyprenyl)benzoate + H(+) = a 2-(all-trans-polyprenyl)phenol + CO2 [RHEA:41680]
Member: 3-demethylubiquinol 3-O-methyltransferase (EC 2.1.1.64); 2-polyprenyl-6-hydroxyphenol methylase (EC 2.1.1.222). Genes: ubiG (CWI70_02140, A0A432Y3R8)
  a 3-demethylubiquinol + S-adenosyl-L-methionine = a ubiquinol + S-adenosyl-L-homocysteine + H(+) [RHEA:44380]
  a 3-(all-trans-polyprenyl)benzene-1,2-diol + S-adenosyl-L-methionine = a 2-methoxy-6-(all-trans-polyprenyl)phenol + S-adenosyl-L-homocysteine + H(+) [RHEA:31411]
Other members. Genes: CWI70_11180 (A0A432XU73), CWI70_11185 (A0A432XU74), ubiU (CWI70_09395, A0A432XXA3), ubiV (CWI70_09400, A0A432XXF3), ubiJ (CWI70_10310, A0A432XXX2), ubiB (CWI70_10315, A0A432XXZ5), CWI70_04430 (A0A432Y4W9), ubiK (CWI70_07535, A0A432Y6G3)
